Glutamate metabolism in Leptothrix cholodnii SP 6
Subsystem of EMBL GEMs Leptothrix cholodnii SP 6, a genome-scale metabolic model of Leptothrix cholodnii SP 6. It holds 6 reactions and 10 genes.
The model file names no subsystems; reactions are grouped by the subsystem or pathway that their identifiers have in BiGG, VMH, KEGG or MetaCyc, so a group may be only a fragment of its pathway.

1. Glutaminase, EC 6.3.5.5
   L-Glutamine + H2O -> L-Glutamate + Ammonium  (periplasm)
   Genes: WP_083772710.1

2. Glutamine synthetase, EC 6.3.1.2
   ATP + L-Glutamate + Ammonium -> ADP + L-Glutamine + H+ + Phosphate  (cytosol)
   Genes: WP_012346767.1 or WP_012348582.1 or WP_083772647.1

3. Glutaminase, EC 6.3.5.5
   L-Glutamine + H2O -> L-Glutamate + Ammonium  (cytosol)
   Genes: WP_083772710.1 or WP_085986875.1

4. Glutamate dehydrogenase  NAD, EC 1.4.1.4
   L-Glutamate + H2O + Nicotinamide adenine dinucleotide -> 2-Oxoglutarate + H+ + Nicotinamide adenine dinucleotide - reduced + Ammonium  (cytosol)
   Genes: WP_012346654.1 or WP_012347705.1

5. Glutamate dehydrogenase (NADP), EC 1.4.1.4
   L-Glutamate + H2O + Nicotinamide adenine dinucleotide phosphate <-> 2-Oxoglutarate + H+ + Nicotinamide adenine dinucleotide phosphate - reduced + Ammonium  (cytosol)
   Genes: WP_012346654.1 or WP_012347068.1

6. Glutamate synthase (NADPH), EC 1.4.1.13
   2-Oxoglutarate + L-Glutamine + H+ + Nicotinamide adenine dinucleotide phosphate - reduced -> 2 L-Glutamate + Nicotinamide adenine dinucleotide phosphate  (cytosol)
   Genes: WP_012348400.1 and WP_012348401.1